Coenzyme A biosynthesis in Mycobacterium seoulense

Class: Cofactor biosynthesis. Proteins placed by automatic annotation (unreviewed entries).

Sub-pathway: CoA from (R)-pantothenate
Step 1 of 5: pantothenate kinase (EC 2.7.1.33). Genes: coaA (MSEO_27130, A0A7I7P154), coaX (MSEO_35010, A0A7I7P4S6)
  (R)-pantothenate + ATP = (R)-4'-phosphopantothenate + ADP + H(+) [RHEA:16373]
Step 3 of 5: phosphopantothenoylcysteine decarboxylase (EC 4.1.1.36); phosphopantothenate--cysteine ligase (CTP) (EC 6.3.2.5). Genes: coaBC (MSEO_08510, A0A7I7NWY5)
  N-[(R)-4-phosphopantothenoyl]-L-cysteine + H(+) = (R)-4'-phosphopantetheine + CO2 [RHEA:16793]
  (R)-4'-phosphopantothenate + L-cysteine + CTP = N-[(R)-4-phosphopantothenoyl]-L-cysteine + CMP + diphosphate + H(+) [RHEA:19397]
Step 4 of 5: pantetheine-phosphate adenylyltransferase (EC 2.7.7.3). Genes: coaD (MSEO_04240, A0A7I7NTZ4)
  (R)-4'-phosphopantetheine + ATP + H(+) = 3'-dephospho-CoA + diphosphate [RHEA:19801]
Step 5 of 5: dephospho-CoA kinase (EC 2.7.1.24). Genes: coaE (MSEO_11100, A0A7I7NVJ5)
  3'-dephospho-CoA + ATP = ADP + CoA + H(+) [RHEA:18245]
